L-phenylalanine biosynthesis in Roseibium marinum

Class: Amino-acid biosynthesis. Proteins placed by automatic annotation (unreviewed entries).

Sub-pathway: phenylpyruvate from prephenate
Step 1 of 1: prephenate dehydratase (EC 4.2.1.51). Genes: CLV41_101461 (A0A2S3V213)
  prephenate + H(+) = 3-phenylpyruvate + CO2 + H2O [RHEA:21648]
